Protein biosynthesis > organelle machinery > plastidial ribosome > large ribosomal subunit proteome > component psRPL29
Dioscorea dumetorum, MapMan bin assignment (PLAZA 5.0)

Identifier: 17.7.2.1.25
Parent bin: Protein biosynthesis > organelle machinery > plastidial ribosome > large ribosomal subunit proteome

Genes assigned to this bin (2):
- DDU302G0020
- DDU739G0055
